# beta-Alanine metabolism - Marinobacter salinisoli
KEGG pathway msan00410
Organism: Marinobacter salinisoli (Prokaryotes > Bacteria > other Gammaproteobacteria > Marinobacter)
Projected from a reference pathway through KEGG orthologs, so not all of it need apply to this organism.
Class: Metabolism > Metabolism of other amino acids

Reactions:
- Propenoyl-CoA <=> 3-Hydroxypropionyl-CoA. 3-Hydroxypropionyl-CoA <=> Propenoyl-CoA + H2O (R03045, EC 4.2.1.17). Catalysed by 3-hydroxyacyl-CoA dehydrogenase / enoyl-CoA hydratase / 3-hydroxybutyryl-CoA epimerase: LPB19_14020; 3-hydroxyacyl-CoA dehydrogenase / enoyl-CoA hydratase / 3-hydroxybutyryl-CoA epimerase / enoyl-CoA isomerase: fadB (LPB19_12805).
- 3-Oxopropanoate => Acetyl-CoA. 3-Oxopropanoate + CoA + NAD+ <=> Acetyl-CoA + CO2 + NADH + H+ (R00705, EC 1.2.1.18, 1.2.1.27). Catalysed by malonate-semialdehyde dehydrogenase (acetylating) / methylmalonate-semialdehyde dehydrogenase: LPB19_08530, LPB19_00900.
- 3-Oxopropanoate => Acetyl-CoA. 3-Oxopropanoate + CoA + NADP+ <=> Acetyl-CoA + CO2 + NADPH + H+ (R00706, EC 1.2.1.18). Catalysed by malonate-semialdehyde dehydrogenase (acetylating) / methylmalonate-semialdehyde dehydrogenase: LPB19_08530, LPB19_00900.
- 3-Oxopropanoate <=> beta-Alanine. L-Alanine + 3-Oxopropanoate <=> Pyruvate + beta-Alanine (R00907, EC 2.6.1.18). Catalysed by beta-alanine--pyruvate transaminase: LPB19_00905.
- beta-Alanine <=> 3-Oxopropanoate. beta-Alanine + 2-Oxoglutarate <=> 3-Oxopropanoate + L-Glutamate (R00908, EC 2.6.1.19). Catalysed by 4-aminobutyrate aminotransferase / (S)-3-amino-2-methylpropionate transaminase / 5-aminovalerate transaminase: gabT (LPB19_03925), gabT (LPB19_12045).
- beta-Alanine => Pantothenate. ATP + (R)-Pantoate + beta-Alanine <=> AMP + Diphosphate + Pantothenate (R02473, EC 6.3.2.1). Catalysed by pantoate--beta-alanine ligase: LPB19_05985.
- L-Aspartate => beta-Alanine. L-Aspartate <=> beta-Alanine + CO2 (R00489, EC 4.1.1.15). Catalysed by glutamate decarboxylase: panP (LPB19_02290).
